# Nitrogen metabolism - Cutibacterium avidum
KEGG pathway pra00910
Organism: Cutibacterium avidum (Prokaryotes > Bacteria > Actinomycetota > Cutibacterium)
Genes are placed on KEGG's reference pathway by orthology. The organism may not use every step.
Class: Metabolism > Energy metabolism

The biological process of the nitrogen cycle is a complex interplay among different microorganisms catalyzing different reactions, where nitrogen is found in various oxidation states ranging from +5 in nitrate to -3 in ammonia. The core nitrogen cycle involves four reduction pathways and two oxidation pathways. Nitrogen fixation is the process of reducing atmospheric molecular nitrogen to ammonia, a biologically useful reduced form incorporated into amino acids and other vital compounds. The ability of fixing atmospheric nitrogen by the nitrogenase enzyme complex is present in restricted prokaryotes (diazotrophs). The other reduction pathways are assimilatory nitrate reduction and dissimilatory nitrate reduction both for conversion to ammonia, and denitrification. Denitrification is a respiration in which nitrate or nitrite is reduced as a terminal electron acceptor under low oxygen or anoxic conditions, producing gaseous nitrogen compounds (N2, NO and N2O) to the atmosphere. The two oxidation pathways are nitrification and anaerobic ammonium oxidation (anammox). Nitrification is the oxidation of ammonia (NH3) with oxygen into nitrite followed by the oxidation of nitrite into nitrate. The first step is performed by ammonia-oxidizing microorganisms (e.g., Nitrosomonas and Nitrosococcus) and the second step by nitrite-oxidizing microorganisms (e.g., Nitrobacter). Anammox is a biochemical process of oxidizing ammonium (NH4+) into dinitrogen gas (N2) using nitrite as an electron acceptor. It occurs in the anammoxosome, a membrane bound compartment inside the cytoplasm, of anammox bacteria (e.g., Planctomycetes).

## Reactions
Nitrite => Nitric oxide. Nitric oxide + H2O + Ferricytochrome c <=> Nitrite + Ferrocytochrome c + H+ (R00783, EC 1.7.2.1). Catalysed by nitrite reductase (NO-forming): PALO_10145.
Nitrite => Nitric oxide. Nitric oxide + H2O + Oxidized azurin <=> Nitrite + Reduced azurin + H+ (R00785, EC 1.7.2.1). Catalysed by nitrite reductase (NO-forming): PALO_10145.
Carbamoyl phosphate => Carbamate. ATP + Carbamate <=> ADP + Carbamoyl phosphate (R01395, EC 2.7.2.2). Catalysed by carbamate kinase: PALO_00460, PALO_07820.
Ammonia => L-Glutamine. ATP + L-Glutamate + Ammonia <=> ADP + Orthophosphate + L-Glutamine (R00253, EC 6.3.1.2). Catalysed by glutamine synthetase: PALO_07425, PALO_07465.
L-Glutamate <=> Ammonia. L-Glutamate + NAD+ + H2O <=> 2-Oxoglutarate + Ammonia + NADH + H+ (R00243, EC 1.4.1.2). Catalysed by glutamate dehydrogenase: PALO_04440.
L-Glutamate <=> Ammonia. L-Glutamate + NADP+ + H2O <=> 2-Oxoglutarate + Ammonia + NADPH + H+ (R00248, EC 1.4.1.13, 1.4.1.4). Catalysed by glutamate dehydrogenase (NADP+): PALO_03420; glutamate synthase (NADPH) large chain: PALO_05265; glutamate synthase (NADPH) small chain: PALO_05260.
L-Glutamine => L-Glutamate. 2 L-Glutamate + NADP+ <=> L-Glutamine + 2-Oxoglutarate + NADPH + H+ (R00114, EC 1.4.1.13). Catalysed by glutamate synthase (NADPH) large chain: PALO_05265; glutamate synthase (NADPH) small chain: PALO_05260.
CO2 => HCO3-. HCO3- + H+ <=> CO2 + H2O (R10092, EC 4.2.1.1). Catalysed by carbonic anhydrase: PALO_05800.
2-Nitropropane => Nitrite. Ethylnitronate + Oxygen + Reduced FMN <=> Acetaldehyde + Nitrite + FMN + H2O (R00025, EC 1.13.12.16). Catalysed by nitronate monooxygenase: PALO_06675.

## Compounds on the reference map, across all species
Oxygen; CO2; Ammonia; L-Glutamate; Formate; L-Glutamine; Nitrite; Carbamoyl phosphate; Hydroxylamine; Nitrate; HCO3-; Formamide; Nitric oxide; Nitrogen; Nitrile; Nitrous oxide; Cyanate; Carbamate; Hydrazine; Nitroalkane

## Related pathways
Arginine biosynthesis; Alanine, aspartate and glutamate metabolism; Cyanoamino acid metabolism; Glyoxylate and dicarboxylate metabolism; Methane metabolism; Other carbon fixation pathways
